L-phenylalanine biosynthesis in Hirschia baltica ATCC 49814

Class: Amino-acid biosynthesis. Proteins placed by automatic annotation (unreviewed entries).

Sub-pathway: phenylpyruvate from prephenate
Step 1 of 1: prephenate dehydratase (EC 4.2.1.51). Genes: Hbal_0857 (C6XQ34)
  prephenate + H(+) = 3-phenylpyruvate + CO2 + H2O [RHEA:21648]
